N(7)-methylguanine-tRNA biosynthesis in Colletotrichum musicola

Class: tRNA modification. Proteins placed by automatic annotation (unreviewed entries).

Member: tRNA (guanine(46)-N(7))-methyltransferase (EC 2.1.1.33). Genes: TRM8 (CMUS01_06874, A0A8H6KJU8)
  guanosine(46) in tRNA + S-adenosyl-L-methionine = N(7)-methylguanosine(46) in tRNA + S-adenosyl-L-homocysteine [RHEA:42708]
Other members. Genes: CMUS01_03047 (A0A8H6NTR3)
